Organism: Pseudohalioglobus sediminis. Proteins placed by automatic annotation (unreviewed entries).

Sub-pathway: L-methionine from S-methyl-5-thio-alpha-D-ribose 1-phosphate
Step 1 of 6: S-methyl-5-thioribose-1-phosphate isomerase (EC 5.3.1.23). Genes: mtnA (F0M18_09525, A0A5B0WXP0)
  5-(methylsulfanyl)-alpha-D-ribose 1-phosphate = 5-(methylsulfanyl)-D-ribulose 1-phosphate [RHEA:19989]
  5-deoxy-alpha-D-ribose 1-phosphate = 5-deoxy-D-ribulose 1-phosphate [RHEA:61296]

Pathway: L-methionine biosynthesis via salvage pathway (amino-acid biosynthesis) in Pseudohalioglobus sediminis.
